Organism: Panaeolus cyanescens. Proteins placed by automatic annotation (unreviewed entries).

Sub-pathway: glutathione from L-cysteine and L-glutamate
Step 1 of 2: glutamate--cysteine ligase (EC 6.3.2.2). Genes: CVT24_003415 (A0A409Y6P0)
  L-cysteine + L-glutamate + ATP = gamma-L-glutamyl-L-cysteine + ADP + phosphate + H(+) [RHEA:13285]
Step 2 of 2: glutathione synthase (EC 6.3.2.3). Genes: CVT24_004470 (A0A409VDZ2)
  gamma-L-glutamyl-L-cysteine + glycine + ATP = glutathione + ADP + phosphate + H(+) [RHEA:13557]

Pathway: glutathione biosynthesis (sulfur metabolism) in Panaeolus cyanescens.
